MapMan bin: Cell wall organisation > hemicellulose > xyloglucan > biosynthesis > 1,2-alpha-fucosyltransferase (FUT)
Species: Vanilla planifolia
Database: MapMan bin assignment (PLAZA 5.0)
Identifier: 21.2.1.1.4
Parent bin: Cell wall organisation > hemicellulose > xyloglucan > biosynthesis

Genes assigned to this bin (1):
- HPP92_002303
